DUMP biosynthesis in Cellulophaga fucicola

Class: Pyrimidine metabolism. Proteins placed by automatic annotation (unreviewed entries).

Sub-pathway: dUMP from dCTP (dUTP route)
Step 2 of 2: dUTP diphosphatase (EC 3.6.1.23). Genes: dut (SAMN05660313_02539, A0A1K1QCN6)
  dUTP + H2O = dUMP + diphosphate + H(+) [RHEA:10248]
